FBXL7 down-regulates AURKA during mitotic entry and in early mitosis

Organism: Canis familiaris
Source: Reactome R-CFA-8854050; GO: negative regulation of mitotic cell cycle (GO:0045930)

Inferred computationally, by protein orthology, from the curated human pathway; names of forms and residue numbers follow that pathway's proteins.

References, PMID: 25654763, 22306998

Part of: G2/M Transition

Steps in order:

1. Formation of the SCF-FBXL7 complex
CUL1 + A0A8I3P1G9 + RBX1 + FBXL7 => SKP1:CUL1:RBX1:FBXL7
Location: cytosol
Where:
  SKP1:CUL1:RBX1:FBXL7 = complex of CUL1, A0A8I3P1G9, RBX1, FBXL7
References, PMID: 22306998
Next: step 2

2. SCF:FBXL7 binds AURKA
AURKA + SKP1:CUL1:RBX1:FBXL7 => SCF-FBXL7:AURKA
Location: cytosol
Where:
  SCF-FBXL7:AURKA = complex of AURKA, SKP1:CUL1:RBX1:FBXL7
References, PMID: 22306998
Next: step 3

3. SCF-FBXL7 ubiquitinates AURKA
3 ubiquitin + SCF-FBXL7:AURKA => SCF-FBXL7:PolyUb-AURKA
Location: cytosol
Catalysed by: SCF-FBXL7:AURKA, ubiquitin protein ligase activity (active unit: SKP1:CUL1:RBX1:FBXL7) (EC 2.3.2.-)
Where:
  ubiquitin = any of RPS27A(1-76) homologue A0A8I3NUE4, UBA52(1-76) homologue A0A8I3PFZ3, RPS27A(1-76), UBA52(1-76)
  SCF-FBXL7:PolyUb-AURKA = complex of SKP1:CUL1:RBX1:FBXL7, PolyUb-AURKA
  PolyUb-AURKA: with ubiquitinylated lysine
References, PMID: 22306998
Next: step 4

4. Proteasome degrades AURKA ubiquitinated by SCF-FBXL7
SCF-FBXL7:PolyUb-AURKA => SKP1:CUL1:RBX1:FBXL7 + 3 ubiquitin
Location: cytosol
Catalysed by: 26S proteasome, endopeptidase activity
Where:
  26S proteasome = complex of 19S regulatory particle, 20S core particle
  19S regulatory particle = complex of 19S RP lid, 19S RP base
  19S RP lid = complex of 19S RP lid particle 2, PSMD8
  19S RP lid particle 2 = complex of 19S RP Lid Module 1, 19S RP lid particle 3
  19S RP Lid Module 1 = complex of PSMD7:PSMD12:PSMD13:PSMD14, PSMD11
  PSMD7:PSMD12:PSMD13:PSMD14 = complex of Ghost homologue of PSMD14, PSMD7, PSMD13, PSMD12
  19S RP lid particle 3 = complex of PSMD6, Ghost homologue of SEM1, PSMD3
  19S RP base = complex of PSMC2:PSMC1:PSMD2, PSMC4:PSMC5, PSMD1, ADRM1, PSMC3:PSMC6
  PSMC2:PSMC1:PSMD2 = complex of PSMD2, PSMC2:PSMC1
  PSMC2:PSMC1 = complex of PSMC2, Homologues of PSMC1
  Homologues of PSMC1 = any of PSMC1, A0A8I3P6M7
  PSMC4:PSMC5 = complex of PSMC5, PSMC4
  PSMC3:PSMC6 = complex of PSMC6, PSMC3
  20S core particle = complex of 2 20S CP inner ring, 2 20S CP outer ring
  20S CP inner ring = complex of PSMB7(44-277), PSMB1(29-241), PSMB3, PSMB6(35-239), Ghost homologue of PSMB4, PSMB5(60-263), PSMB2
  20S CP outer ring = complex of PSMA5, PSMA2, PSMA1, Homologues of PSMA6, PSMA7, PSMA4, PSMA3
  Homologues of PSMA6 = any of PSMA6 (LOC100686569), A0A8I3PJW0
References, PMID: 22306998

5. SCF-FBXL18 ubiquitinates FBXL7
3 ubiquitin + FBXL7 => PolyUb-K109-FBXL7
Location: cytosol
Catalysed by: SKP1:CUL1:RBX1:FBXL18, ubiquitin protein ligase activity (EC 2.3.2.-)
Where:
  PolyUb-K109-FBXL7: with ubiquitinylated lysine at 109
  SKP1:CUL1:RBX1:FBXL18 = complex of CUL1, A0A8I3P1G9, Ghost homologue of FBXL18, RBX1
References, PMID: 25654763
Next: step 6

6. Proteasome-mediated degradation of PolyUb-FBXL7
PolyUb-K109-FBXL7 => 3 ubiquitin
Location: cytosol
Catalysed by: 26S proteasome, endopeptidase activity
References, PMID: 25654763

Members (40): A0A8I3NUE4, A0A8I3P1G9, A0A8I3P6M7, A0A8I3PFZ3, A0A8I3PJW0, ADRM1, AURKA, CUL1, FBXL7, LOC100686569, PSMA1, PSMA2, PSMA3, PSMA4, PSMA5, PSMA7, PSMB1, PSMB2, PSMB3, PSMB5, PSMB6, PSMB7, PSMC1, PSMC2, PSMC3, PSMC4, PSMC5, PSMC6, PSMD1, PSMD11, PSMD12, PSMD13, PSMD2, PSMD3, PSMD6, PSMD7, PSMD8, RBX1, RPS27A, UBA52